One subsystem of EMBL GEMs Endozoicomonas numazuensis DSM 25634, a genome-scale metabolic model of Endozoicomonas numazuensis DSM 25634: 31 reactions and 24 genes.
The model file names no subsystems; reactions are grouped by the subsystem or pathway that their identifiers have in BiGG, VMH, KEGG or MetaCyc, so a group may be only a fragment of its pathway.

1. D-alanine-D-alanine dipeptidase, EC 3.4.13.22
   D-Alanyl-D-alanine + H2O => 2 D-Alanine  (cytosol)
   Genes: WP_034837169.1

2. L-alanyl-gamma-glutamate epimerase, EC 5.1.1.20
   L-alanine-D-glutamate <=> L-alanine-L-glutamate  (cytosol)

3. L-alanyl-gamma-L-glutamate peptidase, EC 3.4.13.18
   L-alanine-L-glutamate + H2O => L-Alanine + L-Glutamate  (cytosol)
   Genes: WP_034842765.1

4. Murein D,D-endopeptidase (murein5px4p) (periplasm)
   H2O + Two disacharide linked murein units, pentapeptide crosslinked tetrapeptide (A2pm->D-ala) (middle of chain) => Two linked disacharide pentapeptide and tetrapeptide murein units (uncrosslinked, middle of chain)  (periplasm)
   Genes: WP_034832687.1

5. Murein D,D-endopeptidase (murein4px4px4p) (periplasm)
   H2O + Three disacharide linked murein units (tetrapeptide crosslinked tetrapeptide (A2pm->D-ala) & tetrapeptide corsslinked tetrapeptide (A2pm->D-ala)) (middle of chain) => Three disacharide linked murein units (tetrapeptide crosslinked tetrapeptide (A2pm->D-ala), one uncrosslinked tetrapaptide) (middle of chain)  (periplasm)
   Genes: WP_034832687.1

6. Murein lytic transglycosylase (murein4px4p4p) (periplasm)
   Three disacharide linked murein units (tetrapeptide crosslinked tetrapeptide (A2pm->D-ala), one uncrosslinked tetrapaptide) (middle of chain) => N-Acetyl-D-glucosamine(anhydrous)N-Acetylmuramyl-tetrapeptide + Two disacharide linked murein units, tetrapeptide corsslinked tetrapeptide (A2pm->D-ala) (middle of chain)  (periplasm)
   Genes: WP_034839503.1 or WP_034839524.1 or WP_051785805.1 or WP_051786473.1

7. N-Acetyl-D-glucosamine(anhydrous)N-Acetylmuramyl-tetrapeptide amidase (periplasm)
   N-Acetyl-D-glucosamine(anhydrous)N-Acetylmuramyl-tetrapeptide + H2O => L-alanine-D-glutamate-meso-2,6-diaminoheptanedioate-D-alanine + N-Acetyl-D-glucosamine(anhydrous)N-Acetylmuramic acid  (periplasm)
   Genes: WP_081869793.1

8. Tetrapeptide (LalaDgluMdapDala) transport via ABC system (periplasm)
   ATP [cytosol] + H2O [cytosol] + L-alanine-D-glutamate-meso-2,6-diaminoheptanedioate-D-alanine [periplasm] => L-alanine-D-glutamate-meso-2,6-diaminoheptanedioate-D-alanine [cytosol] + ADP [cytosol] + H+ [cytosol] + Phosphate [cytosol]
   Genes: WP_034840322.1 and WP_034840323.1 and WP_034840584.1 and WP_051786388.1 and WP_051786389.1

9. UDP-N-acetylmuramate:L-alanyl-gamma-D-glutamyl-meso-diaminopimelate-D-alanine ligase
   L-alanine-D-glutamate-meso-2,6-diaminoheptanedioate-D-alanine + ATP + UDP-N-acetylmuramate => ADP + H+ + Phosphate + UDP-N-acetylmuramoyl-L-alanyl-D-gamma-glutamyl-meso-2,6-diaminopimelate-D-alanine  (cytosol)
   Genes: WP_034834166.1

10. UDP-N-acetylmuramoyl-L-alanyl-D-gamma-glutamyl-meso-2,6-diaminopimelate-D-alanine L,D-carboxypeptidase
   H2O + UDP-N-acetylmuramoyl-L-alanyl-D-gamma-glutamyl-meso-2,6-diaminopimelate-D-alanine => D-Alanine + UDP-N-acetylmuramoyl-L-alanyl-D-gamma-glutamyl-meso-2,6-diaminopimelate  (cytosol)

11. GlcNAc-anhMurNAc transport in via proton symport (periplasm)
   N-Acetyl-D-glucosamine(anhydrous)N-Acetylmuramic acid [periplasm] + H+ [periplasm] => N-Acetyl-D-glucosamine(anhydrous)N-Acetylmuramic acid [cytosol] + H+ [cytosol]
   Genes: WP_034832892.1

12. N-Acetyl-D-glucosamine(anhydrous)N-Acetylmuramyl beta -1,4-N-acetylglucosaminidase
   N-Acetyl-D-glucosamine(anhydrous)N-Acetylmuramic acid + H2O => N-Acetyl-D-glucosamine + 1,6-anhydrous-N-Acetylmuramate  (cytosol)
   Genes: WP_051786469.1

13. N-acetylglucosamine kinase, EC 2.7.1.59
   N-Acetyl-D-glucosamine + ATP => N-Acetyl-D-glucosamine 6-phosphate + ADP + H+  (cytosol)
   Genes: WP_034837685.1

14. 1,6-anhydrous-N-Acetylmuramate kinase
   1,6-anhydrous-N-Acetylmuramate + ATP + H2O => N-acetylmuramate 6-phosphate + ADP + H+  (cytosol)
   Genes: WP_034832704.1

15. GlcNAc-anhMurNAc tetrapeptide transport in via proton symport (periplasm)
   N-Acetyl-D-glucosamine(anhydrous)N-Acetylmuramyl-tetrapeptide [periplasm] + H+ [periplasm] => N-Acetyl-D-glucosamine(anhydrous)N-Acetylmuramyl-tetrapeptide [cytosol] + H+ [cytosol]
   Genes: WP_034832892.1

16. N-Acetyl-D-glucosamine(anhydrous)N-Acetylmuramyl-tetrapeptide amidase
   N-Acetyl-D-glucosamine(anhydrous)N-Acetylmuramyl-tetrapeptide + H2O => L-alanine-D-glutamate-meso-2,6-diaminoheptanedioate-D-alanine + N-Acetyl-D-glucosamine(anhydrous)N-Acetylmuramic acid  (cytosol)
   Genes: WP_034839824.1

17. N-Acetyl-D-glucosamine(anhydrous)N-Acetylmuramyl-tetrapeptide beta -1,4-N-acetylglucosaminidase
   N-Acetyl-D-glucosamine(anhydrous)N-Acetylmuramyl-tetrapeptide + H2O => N-Acetyl-D-glucosamine + 1,6-anhydrous-N-Acetylmuramyl-tetrapeptide  (cytosol)
   Genes: WP_051786469.1

18. Anhydrous-N-Acetylmuramyl-tetrapeptide amidase
   1,6-anhydrous-N-Acetylmuramyl-tetrapeptide + H2O => L-alanine-D-glutamate-meso-2,6-diaminoheptanedioate-D-alanine + 1,6-anhydrous-N-Acetylmuramate  (cytosol)
   Genes: WP_034839824.1

19. Murein D,D-endopeptidase (murein4px4p) (periplasm)
   H2O + Two disacharide linked murein units, tetrapeptide corsslinked tetrapeptide (A2pm->D-ala) (middle of chain) => Two linked disacharide tetrapeptide murein units (uncrosslinked, middle of chain)  (periplasm)
   Genes: WP_034832687.1

20. Murein lytic transglycosylase (murein4p4p) (periplasm)
   Two linked disacharide tetrapeptide murein units (uncrosslinked, middle of chain) => 2 N-Acetyl-D-glucosamine(anhydrous)N-Acetylmuramyl-tetrapeptide  (periplasm)
   Genes: WP_034839503.1 or WP_034839524.1 or WP_051785805.1 or WP_051786473.1

21. Murein L,D-endopeptidase (murein3px3p) (periplasm)
   H2O + Two disacharide linked murein units, tripeptide crosslinked tripeptide (A2pm->A2pm) (middle of chain) => Two linked disacharide tripeptide murein units (uncrosslinked, middle of chain)  (periplasm)
   Genes: WP_034838832.1 or WP_051785823.1 or WP_051786257.1 or WP_051786286.1 or WP_051786523.1

22. Murein lytic transglycosylase (murein3p3p) (periplasm)
   Two linked disacharide tripeptide murein units (uncrosslinked, middle of chain) => 2 N-Acetyl-D-glucosamine(anhydrous)N-Acetylmuramyl-tripeptide  (periplasm)
   Genes: WP_034839503.1 or WP_034839524.1 or WP_051785805.1 or WP_051786473.1

23. N-Acetyl-D-glucosamine(anhydrous)N-Acetylmuramyl-tripeptide amidase (periplasm)
   N-Acetyl-D-glucosamine(anhydrous)N-Acetylmuramyl-tripeptide + H2O => L-alanine-D-glutamate-meso-2,6-diaminoheptanedioate + N-Acetyl-D-glucosamine(anhydrous)N-Acetylmuramic acid  (periplasm)
   Genes: WP_081869793.1

24. Tripeptide (LalaDgluMdap) transport via ABC system (periplasm)
   ATP [cytosol] + H2O [cytosol] + L-alanine-D-glutamate-meso-2,6-diaminoheptanedioate [periplasm] => L-alanine-D-glutamate-meso-2,6-diaminoheptanedioate [cytosol] + ADP [cytosol] + H+ [cytosol] + Phosphate [cytosol]
   Genes: WP_034840322.1 and WP_034840323.1 and WP_034840584.1 and WP_051786388.1 and WP_051786389.1

25. UDP-N-acetylmuramate:L-alanyl-gamma-D-glutamyl-meso-diaminopimelate ligase
   L-alanine-D-glutamate-meso-2,6-diaminoheptanedioate + ATP + UDP-N-acetylmuramate => ADP + H+ + Phosphate + UDP-N-acetylmuramoyl-L-alanyl-D-gamma-glutamyl-meso-2,6-diaminopimelate  (cytosol)
   Genes: WP_034834166.1

26. GlcNAc-anhMurNAc tripeptide transport in via proton symport (periplasm)
   N-Acetyl-D-glucosamine(anhydrous)N-Acetylmuramyl-tripeptide [periplasm] + H+ [periplasm] => N-Acetyl-D-glucosamine(anhydrous)N-Acetylmuramyl-tripeptide [cytosol] + H+ [cytosol]
   Genes: WP_034832892.1

27. N-Acetyl-D-glucosamine(anhydrous)N-Acetylmuramyl-tripeptide amidase
   N-Acetyl-D-glucosamine(anhydrous)N-Acetylmuramyl-tripeptide + H2O => L-alanine-D-glutamate-meso-2,6-diaminoheptanedioate + N-Acetyl-D-glucosamine(anhydrous)N-Acetylmuramic acid  (cytosol)
   Genes: WP_034839824.1

28. N-Acetyl-D-glucosamine(anhydrous)N-Acetylmuramyl-tripeptide beta -1,4-N-acetylglucosaminidase
   N-Acetyl-D-glucosamine(anhydrous)N-Acetylmuramyl-tripeptide + H2O => N-Acetyl-D-glucosamine + 1,6-anhydrous-N-Acetylmuramyl-tripeptide  (cytosol)
   Genes: WP_051786469.1

29. Anhydrous-N-Acetylmuramyl-tripeptide amidase
   1,6-anhydrous-N-Acetylmuramyl-tripeptide + H2O => L-alanine-D-glutamate-meso-2,6-diaminoheptanedioate + 1,6-anhydrous-N-Acetylmuramate  (cytosol)
   Genes: WP_034839824.1

30. Murein L,D-endopeptidase (murein5px3p) (periplasm)
   H2O + Two disacharide linked murein units, pentapeptide corsslinked tripeptide (A2pm->A2pm) (middle of chain) => Two linked disacharide pentapeptide and tripeptide murein units (uncrosslinked, middle of chain)  (periplasm)
   Genes: WP_034838832.1 or WP_051785823.1 or WP_051786257.1 or WP_051786286.1 or WP_051786523.1

31. Murein lytic transglycosylase (murein4p3p) (periplasm)
   Two linked disacharide tetrapeptide and tripeptide murein units (uncrosslinked, middle of chain) => N-Acetyl-D-glucosamine(anhydrous)N-Acetylmuramyl-tripeptide + N-Acetyl-D-glucosamine(anhydrous)N-Acetylmuramyl-tetrapeptide  (periplasm)
   Genes: WP_034839503.1 or WP_034839524.1 or WP_051785805.1 or WP_051786473.1

Subsystem: Murein Recycling